Organism: Homo sapiens

Components:
CASP2 (Caspase-2, UniProt P42575)
TRIM32 (E3 ubiquitin-protein ligase TRIM32, UniProt Q13049)
NGB (Neuroglobin, UniProt Q9NPG2)
ANKRD10 (Ankyrin repeat domain-containing protein 10, UniProt Q9NXR5)

hu.MAP: huMAP3_13931.1
Evidence: machine learning method evidence used in automatic assertion (ECO:0008004)

Complex: Predicted complex ANKRD10-CASP2-NGB-TRIM32
Complex Portal accession: CPX-20181